Organism: Arabidopsis thaliana
Source: MapMan bin assignment (PLAZA 5.0)

Genes assigned to this bin (4):
APD1, APD2, APD3, APD4

MapMan bin: Cell cycle organisation > germline development > male germ cell division > E3 ubiquitin protein ligase (APD)
Identifier: 13.7.1.4
Parent bin: Cell cycle organisation > germline development > male germ cell division
